(R)-pantothenate biosynthesis in Ureibacillus yapensis

Class: Cofactor biosynthesis. Proteins placed by automatic annotation (unreviewed entries).

Sub-pathway: (R)-pantoate from 3-methyl-2-oxobutanoate
Step 1 of 2: 3-methyl-2-oxobutanoate hydroxymethyltransferase (EC 2.1.2.11). Genes: panB (D1B33_00125, A0A396SLA4)
  (6R)-5,10-methylene-5,6,7,8-tetrahydrofolate + 3-methyl-2-oxobutanoate + H2O = 2-dehydropantoate + (6S)-5,6,7,8-tetrahydrofolate [RHEA:11824]
Step 2 of 2: 2-dehydropantoate 2-reductase (EC 1.1.1.169). Genes: D1B33_02530 (A0A396SEP1)
  (R)-pantoate + NADP(+) = 2-dehydropantoate + NADPH + H(+) [RHEA:16233]

Sub-pathway: beta-alanine from L-aspartate
Step 1 of 1: aspartate 1-decarboxylase (EC 4.1.1.11). Genes: panD (D1B33_00115, A0A396SDB7)
  L-aspartate + H(+) = beta-alanine + CO2 [RHEA:19497]

Sub-pathway: (R)-pantothenate from (R)-pantoate and beta-alanine
Step 1 of 1: pantoate--beta-alanine ligase (AMP-forming) (EC 6.3.2.1). Genes: panC (D1B33_00120, A0A396SCG1)
  (R)-pantoate + beta-alanine + ATP = (R)-pantothenate + AMP + diphosphate + H(+) [RHEA:10912]
